Organism: Mus musculus (translated from human by orthology)

Regulation collected from pathway and interaction resources:
Ephb1 (Ephrin type-B receptor 1) activates [this gene product] [REACH, RLIMS-P, SIGNOR, Sparser, iPTMnet; PMID 23181695]
Phosphorylation at Tyr296 by Ephb1 [PhosphoSite, REACH, RLIMS-P, SIGNOR, Sparser; PMID 23181695]
Phosphorylation at Tyr336 by Ephb1 [RLIMS-P, SIGNOR; PMID 23181695]
Binding partners, no direction known: [this gene product] [DIP, HINT, IntAct; PMID 22153505]; Csnk1g1 [CA1, Cui2007, Wang; PMID 12040031]

Target: Caskin1
Identifier: Q6P9K8
Protein name: Caskin-1